Organism: Gordonia namibiensis NBRC 108229. Proteins placed by automatic annotation (unreviewed entries).

Sub-pathway: N(2)-acetyl-L-ornithine from L-glutamate
Step 1 of 4: amino-acid N-acetyltransferase (EC 2.3.1.1); glutamate N-acetyltransferase (EC 2.3.1.35). Genes: argJ (GONAM_43_00180, K6XCF0)
  L-glutamate + acetyl-CoA = N-acetyl-L-glutamate + CoA + H(+) [RHEA:24292]
  N(2)-acetyl-L-ornithine + L-glutamate = N-acetyl-L-glutamate + L-ornithine [RHEA:15349]
Step 2 of 4: acetylglutamate kinase (EC 2.7.2.8). Genes: argB (GONAM_43_00190, K6W0L1)
  N-acetyl-L-glutamate + ATP = N-acetyl-L-glutamyl 5-phosphate + ADP [RHEA:14629]
Step 3 of 4: N-acetyl-gamma-glutamyl-phosphate reductase (EC 1.2.1.38). Genes: argC (GONAM_43_00170, K6X7K2)
  N-acetyl-L-glutamate 5-semialdehyde + phosphate + NADP(+) = N-acetyl-L-glutamyl 5-phosphate + NADPH + H(+) [RHEA:21588]
Step 4 of 4: acetylornithine transaminase (EC 2.6.1.11). Genes: argD (GONAM_43_00200, K6XT98)
  N(2)-acetyl-L-ornithine + 2-oxoglutarate = N-acetyl-L-glutamate 5-semialdehyde + L-glutamate [RHEA:18049]

Sub-pathway: carbamoyl phosphate from bicarbonate
Step 1 of 1: carbamoyl-phosphate synthase (glutamine-hydrolyzing) (EC 6.3.5.5). Genes: carA (GONAM_12_00700, K6XMN6)
  hydrogencarbonate + L-glutamine + 2 ATP + H2O = carbamoyl phosphate + L-glutamate + 2 ADP + phosphate + 2 H(+) [RHEA:18633]
  L-glutamine + H2O = L-glutamate + NH4(+) [RHEA:15889]
Step 1 of 1: carbamoyl-phosphate synthase (glutamine-hydrolyzing) (EC 6.3.5.5); carbamoyl-phosphate synthase (ammonia) (EC 6.3.4.16). Genes: carB (GONAM_12_00690, K6VV47)
  hydrogencarbonate + L-glutamine + 2 ATP + H2O = carbamoyl phosphate + L-glutamate + 2 ADP + phosphate + 2 H(+) [RHEA:18633]
  hydrogencarbonate + NH4(+) + 2 ATP = carbamoyl phosphate + 2 ADP + phosphate + 2 H(+) [RHEA:18029]

Sub-pathway: L-arginine from L-ornithine and carbamoyl phosphate
Step 2 of 3: argininosuccinate synthase (EC 6.3.4.5). Genes: argG (GONAM_43_00230, K6XCF5)
  L-citrulline + L-aspartate + ATP = 2-(N(omega)-L-arginino)succinate + AMP + diphosphate + H(+) [RHEA:10932]
Step 3 of 3: argininosuccinate lyase (EC 4.3.2.1). Genes: argH (GONAM_43_00240, K6W0L6)
  2-(N(omega)-L-arginino)succinate = fumarate + L-arginine [RHEA:24020]

Not placed at a step:
Other members. Genes: argR (GONAM_43_00220, K6X7K6)

Pathway: L-arginine biosynthesis (amino-acid biosynthesis) in Gordonia namibiensis NBRC 108229.
